One subsystem of AGORA2 Lactobacillus plantarum ZJ316, a genome-scale metabolic model of Lactobacillus plantarum ZJ316, version 2.01: 68 reactions and 51 genes.
Reactions are grouped by the subsystem they have in other AGORA2 strains.

- CMP + 2 proton + Plasmenylethanolamine <=> 1-Alkenyl-2-acylglycerol + CDP-ethanolamine(1-) in the cytoplasm. R07384, encoded by WP_003640859.1 or ZJ316_RS10475.
- N-Acetyl-beta-D-mannosaminyl-1,4-N-acetyl-D- glucosaminyldiphosphoundecaprenol + 45 CDPglycerol <=> 45 CMP + 45 proton + Prenol-45n teichoic acid in the cytoplasm. CDP-glycerol polyglycerophosphate glycerophosphotransferase, encoded by (ZJ316_RS02235 or ZJ316_RS09350 or ZJ316_RS15245) and (ZJ316_RS05810 or ZJ316_RS02230).
- 45 D-alanine + 45 ATP + Prenol-45n teichoic acid => 45 AMP + 45 Water + 45 Diphosphate + Prenol-45n teichoic acid-alanine substituted in the cytoplasm. D-alanine-polyphosphoribitol ligase, encoded by ZJ316_RS09450 and (dltC [WP_003640705.1] or ZJ316_RS07025 or WP_003643114.1 or ZJ316_RS09455) and ZJ316_RS09465 and ZJ316_RS09460.
- Peptidoglycan polymer (n-1 subunits) + Prenol-45n teichoic acid-alanine substituted <=> glycerol teichoic acid (n=45), linked, D-ala substituted + Undecaprenyl phosphate in the cytoplasm. Teichoic acid D-alanine substituted export, encoded by ZJ316_RS02570 and ZJ316_RS02565.
- UDP-N-acetyl-alpha-D-glucosamine(2-) + Undecaprenyl phosphate => UMP + Undecaprenyl diphospho N-acetyl-glucosamine in the cytoplasm. UDP-N-acetylglucosamine:undecaprenylphosphate N-acetylglucosamine -1-phosphate transferase (EC 2.7.8.33), encoded by ZJ316_RS03835 or WP_003646392.1 or WP_015379711.1.
- Water + 30 UDP-N-acetyl-D-galactosamine(2-) + 30 UDPglucose <=> minor teichoic acid (acetylgalactosamine glucose phosphate, n=30) + 30 UDP + 30 UMP in the cytoplasm. Minor teichoic acid synthesis (n=30), no gene assigned.
- UDP-N-acetylmuramoyl-L-alanyl-gamma-D-glutamyl-L-lysyl-D-alanyl-D-alanine + Undecaprenyl phosphate => Undecaprenyl-diphospho-N-acetylmuramoyl-L-alanyl-gamma-D-glutamyl-L-lysyl-D-alanyl-D-alanine + UMP in the cytoplasm. phospho-N-acetylmuramoyl-pentapeptide-transferase (gamma-glutamate) (EC 2.7.8.13), encoded by ZJ316_RS10475 or WP_003640859.1.
- Undecaprenyl-diphospho-N-acetylmuramoyl-L-alanyl-gamma-D-glutamyl-L-lysyl-D-alanyl-D-alanine + UDP-N-acetyl-alpha-D-glucosamine(2-) => proton + Undecaprenyl-diphospho-N-acetylmuramoyl-(N-acetylglucosamine)-L-alanyl-gamma-D-glutamyl-L-lysyl-D-alanyl-D-alanine + UDP in the cytoplasm. UDP-N-acetylglucosamine-N-acetylmuramyl-(pentapeptide)pyrophosphoryl-undecaprenol N-acetylglucosamine transferase (EC 2.4.1.227), encoded by ZJ316_RS10465.
- ATP + Ammonium + Undecaprenyl-diphospho-N-acetylmuramoyl-(N-acetylglucosamine)-L-alanyl-gamma-D-glutamyl-L-lysyl-D-alanyl-D-alanine => ADP + proton + hydrogenphosphate + Undecaprenyl-diphospho-N-acetylmuramoyl-(N-acetylglucosamine)-L-alanyl-D-isoglutaminyl-L-lysyl-D-alanyl-D-alanine in the cytoplasm. glutamine synthetase (uaaGgla) (EC 6.3.1.2), encoded by ZJ316_RS07620.
- Undecaprenyl phosphate + UDP-N-acetylmuramoyl-L-alanyl-D-glutamyl-meso-2,6-diaminopimeloyl-D-alanyl-D-alanine => Undecaprenyl-diphospho-N-acetylmuramoyl-L-alanyl-D-glutamyl-meso-2,6-diaminopimeloyl-D-alanyl-D-alanine + UMP in the cytoplasm. phospho-N-acetylmuramoyl-pentapeptide-transferase (meso-2,6-diaminopimelate) (EC 2.7.8.13), encoded by WP_003640859.1 or ZJ316_RS10475.
- UDP-N-acetyl-alpha-D-glucosamine(2-) + Undecaprenyl-diphospho-N-acetylmuramoyl-L-alanyl-D-glutamyl-meso-2,6-diaminopimeloyl-D-alanyl-D-alanine => proton + Undecaprenyl-diphospho-N-acetylmuramoyl-(N-acetylglucosamine)-L-ala-D-glu-meso-2,6-diaminopimeloyl-D-ala-D-ala + UDP in the cytoplasm. UDP-N-acetylglucosamine-N-acetylmuramyl-(pentapeptide)pyrophosphoryl-undecaprenol N-acetylglucosamine transferase (EC 2.4.1.227), encoded by ZJ316_RS10465.
- ATP + Ammonium + Undecaprenyl-diphospho-N-acetylmuramoyl-(N-acetylglucosamine)-L-ala-D-glu-meso-2,6-diaminopimeloyl-D-ala-D-ala => ADP + proton + hydrogenphosphate + Undecaprenyl-diphospho-N-acetylmuramoyl-(N-acetylglucosamine)-L-alanyl-D-glutaminyl-meso-2,6-diaminopimeloyl-D-alanyl-D-alanine in the cytoplasm. glutamine synthetase (uaagmda) (EC 6.3.1.2), encoded by ZJ316_RS07620.
- Peptidoglycan polymer (n-1 subunits) + proton + Undecaprenyl-diphospho-N-acetylmuramoyl-(N-acetylglucosamine)-L-ala-D-glu-meso-2,6-diaminopimeloyl-D-ala-D-ala => Peptidoglycan polymer (n subunits) + Carbon dioxide + Undecaprenyl diphosphate in the cytoplasm. Peptidoglycan subunit synthesis, encoded by ZJ316_RS08385 or ZJ316_RS07050.
- Water + Undecaprenyl diphosphate => proton + hydrogenphosphate + Undecaprenyl phosphate in the cytoplasm. undecaprenyl-diphosphatase (EC 3.6.1.27), encoded by WP_003645539.1 or ZJ316_RS00210.
- Peptidoglycan polymer (n-1 subunits) + Prenol-45n teichoic acid-glucose substituted <=> glycerol teichoic acid (n=45), linked, glucose substituted + Undecaprenyl phosphate in the cytoplasm. Teichoic acid glucose substituted export, encoded by ZJ316_RS02570 and ZJ316_RS02565.
- Peptidoglycan polymer (n-1 subunits) + Prenol-45n teichoic acid <=> glycerol teichoic acid (n=45), linked, unsubstituted + Undecaprenyl phosphate in the cytoplasm. Teichoic acid unsubstituted export, encoded by ZJ316_RS02565 and ZJ316_RS02570.
- Prenol-45n teichoic acid + 45 UDPglucose <=> 45 proton + Prenol-45n teichoic acid-glucose substituted + 45 UDP in the cytoplasm. Polyglycerol-phosphate alpha-glucosyltransferase, encoded by ZJ316_RS06435 or ZJ316_RS11725 or ZJ316_RS06430 or C7M33_RS01685 [WP_003642762.1] or ZJ316_RS13065 or WP_013355433.1 or WP_015380797.1 or WP_015380798.1 or ZJ316_RS13070.
- Ethanolamine => Acetaldehyde + Ammonium in the cytoplasm. Ethanolamine ammonia-lyase (EC 4.3.1.7), encoded by WP_003645480.1 or ZJ316_RS14830.
- Acetyl-CoA + D-Glucosamine 1-phosphate => N-Acetyl-D-glucosamine 1-phosphate + Coenzyme A + proton in the cytoplasm. glucosamine-1-phosphate N-acetyltransferase (EC 2.3.1.157), encoded by 1284663.3.624_5_4.peg.
- ATP + Ammonium + Undecaprenyl-diphospho-N-acetylmuramoyl-(N-acetylglucosamine)-L-alanyl-D-glutamyl-L-lysyl-D-alanyl-D-alanine => ADP + proton + hydrogenphosphate + Undecaprenyl-diphospho-N-acetylmuramoyl-(N-acetylglucosamine)-L-alanyl-D-glutaminyl-L-lysyl-D-alanyl-D-alanine in the cytoplasm. glutamine synthetase (uaaAgld) (EC 6.3.1.2), encoded by ZJ316_RS07620.
- Glycerol 3-phosphate + fa6coa,Iso-C16:0 CoA Isohexadecanoyl-CoA <=> 1-hexadecanoyl-sn-glycerol 3-phosphate + Coenzyme A in the cytoplasm. Hexadecanoyl(palmitoyl)-glycerol-3-phosphate O-acyltransferase, encoded by WP_024272607.1 or (ZJ316_RS07830 and ZJ316_RS08750).
- D-Glucosamine 1-phosphate <=> D-Glucosamine 6-phosphate in the cytoplasm. phosphoglucosamine mutase (EC 5.4.2.10), encoded by 1284663.3.863_3.peg.
- Glycerol 3-phosphate + Stearoyl-CoA (n-C18:0CoA) => 1-octadecanoyl-sn-glycerol 3-phosphate + Coenzyme A in the cytoplasm. Stearoyl-glycerol-3-phosphate O-acyltransferase, encoded by WP_024272607.1 or (ZJ316_RS07830 and ZJ316_RS08750).
- Glycerol 3-phosphate + Tetradecanoyl-CoA (n-C14:0CoA) <=> 1-tetradecanoyl-sn-glycerol 3-phosphate + Coenzyme A in the cytoplasm. Tetradecanoyl-CoA(myristoyl)-glycerol-3-phosphate O-acyltransferase, encoded by WP_024272607.1 or (ZJ316_RS08750 and ZJ316_RS07830).
- 24 CDPglycerol + Diglucosyl-1,2 dimyristoylglycerol <=> 24 CMP + 24 proton + Myristoyllipoteichoic acid (n=24), linked, unsubstituted in the cytoplasm. myristoyl-lipoteichoic acid synthesis (n=24), linked, unsubstituted (EC 2.7.8.12), encoded by ZJ316_RS05810 or ZJ316_RS02230.
- Myristoyllipoteichoic acid (n=24), linked, unsubstituted + 24 UDPglucose <=> 24 proton + Myristoyllipoteichoic acid (n=24), linked, glucose substituted + 24 UDP in the cytoplasm. Myristoyl-lipoteichoic acid synthesis n=24 linked glucose substituted, encoded by ZJ316_RS13070 or WP_015380798.1 or WP_013355433.1 or WP_015380797.1 or ZJ316_RS13065 or ZJ316_RS06435 or ZJ316_RS11725 or C7M33_RS01685 [WP_003642762.1] or ZJ316_RS06430.
- 24 D-alanine + 24 ATP + Myristoyllipoteichoic acid (n=24), linked, unsubstituted => 24 AMP + 24 Water + Myristoyllipoteichoic acid (n=24), linked, D-alanine substituted + 24 Diphosphate in the cytoplasm. Myristoyl-lipoteichoic acid synthesis n=24 unlinked D-alanine substituted, encoded by ZJ316_RS09450.
- Myristoyllipoteichoic acid (n=24), linked, unsubstituted + 24 UDP-N-acetyl-alpha-D-glucosamine(2-) <=> 24 proton + Myristoyllipoteichoic acid (n=24), linked, N-acetyl-D-glucosamine + 24 UDP in the cytoplasm. myristoyl-lipoteichoic acid synthesis (n=24), linked, N-acetylglucosamine substituted (EC 2.7.8.-), encoded by ZJ316_RS03835.
- 24 CDPglycerol + Diglucosyl-1,2 dipalmitoylglycerol <=> 24 CMP + 24 proton + Palmitoyllipoteichoic acid (n=24), linked, unsubstituted in the cytoplasm. palmitoyl-lipoteichoic acid synthesis (n=24), linked, unsubstituted (EC 2.7.8.12), encoded by ZJ316_RS02230 or ZJ316_RS05810.
- Palmitoyllipoteichoic acid (n=24), linked, unsubstituted + 24 UDPglucose <=> 24 proton + Palmitoyllipoteichoic acid (n=24), linked, glucose substituted + 24 UDP in the cytoplasm. Palmitoyl-lipoteichoic acid synthesis n=24 linked glucose substituted, encoded by ZJ316_RS13065 or ZJ316_RS06430 or C7M33_RS01685 [WP_003642762.1] or ZJ316_RS11725 or ZJ316_RS06435 or ZJ316_RS13070 or WP_013355433.1 or WP_015380797.1 or WP_015380798.1.
- 24 D-alanine + 24 ATP + Palmitoyllipoteichoic acid (n=24), linked, unsubstituted => 24 AMP + 24 Water + Palmitoyllipoteichoic acid (n=24), linked, D-alanine substituted + 24 Diphosphate in the cytoplasm. Palmitoyl-lipoteichoic acid synthesis n=24 unlinked D-alanine substituted, encoded by ZJ316_RS09450.
- Palmitoyllipoteichoic acid (n=24), linked, unsubstituted + 24 UDP-N-acetyl-alpha-D-glucosamine(2-) <=> 24 proton + Palmitoyllipoteichoic acid (n=24), linked, N-acetyl-D-glucosamine + 24 UDP in the cytoplasm. palmitoyl-lipoteichoic acid synthesis (n=24), linked, N-acetylglucosamine substituted (EC 2.7.8.-), encoded by ZJ316_RS03835.
- 24 CDPglycerol + Diglucosyl-1,2 distearoylglycerol <=> 24 CMP + 24 proton + Stearoyllipoteichoic acid (n=24), linked, unsubstituted in the cytoplasm. stearoyl-lipoteichoic acid synthesis (n=24), linked, unsubstituted (EC 2.7.8.12), encoded by ZJ316_RS05810 or ZJ316_RS02230.
- Stearoyllipoteichoic acid (n=24), linked, unsubstituted + 24 UDPglucose <=> 24 proton + Stearoyllipoteichoic acid (n=24), linked, glucose substituted + 24 UDP in the cytoplasm. Stearoyl-lipoteichoic acsd synthesis n=24 linked glucose substituted, encoded by ZJ316_RS06435 or ZJ316_RS11725 or C7M33_RS01685 [WP_003642762.1] or ZJ316_RS06430 or ZJ316_RS13065 or WP_015380798.1 or WP_013355433.1 or WP_015380797.1 or ZJ316_RS13070.
- 24 D-alanine + 24 ATP + Stearoyllipoteichoic acid (n=24), linked, unsubstituted => 24 AMP + 24 Water + 24 Diphosphate + Stearoyllipoteichoic acid (n=24), linked, D-alanine substituted in the cytoplasm. Stearoyl-lipoteichoic acid synthesis n=24 unlinked D-alanine substituted, encoded by ZJ316_RS09450.
- Stearoyllipoteichoic acid (n=24), linked, unsubstituted + 24 UDP-N-acetyl-alpha-D-glucosamine(2-) <=> 24 proton + Stearoyllipoteichoic acid (n=24), linked, N-acetyl-D-glucosamine + 24 UDP in the cytoplasm. stearoyl-lipoteichoic acid synthesis (n=24), linked, N-acetylglucosamine substituted (EC 2.7.8.-), encoded by ZJ316_RS03835.
- 24 CDPglycerol + Diglucosyl-1,2 dianteisopentadecanoylglycerol <=> Anteisopentadecanoyllipoteichoic acid (n=24), linked, unsubstituted + 24 CMP + 24 proton in the cytoplasm. anteisopentadecanoyl-lipoteichoic acid synthesis (n=24), linked, unsubstituted (EC 2.7.8.12), encoded by ZJ316_RS05810 or ZJ316_RS02230.
- Anteisopentadecanoyllipoteichoic acid (n=24), linked, unsubstituted + 24 UDPglucose <=> Anteisopentadecanoyllipoteichoic acid (n=24), linked, glucose substituted + 24 proton + 24 UDP in the cytoplasm. Anteisopentadecanoyl-lipoteichoic acid synthesis n=24 linked glucose substituted, encoded by ZJ316_RS13065 or ZJ316_RS06430 or C7M33_RS01685 [WP_003642762.1] or ZJ316_RS11725 or ZJ316_RS06435 or ZJ316_RS13070 or WP_013355433.1 or WP_015380797.1 or WP_015380798.1.
- Anteisopentadecanoyllipoteichoic acid (n=24), linked, unsubstituted + 24 D-alanine + 24 ATP => Anteisopentadecanoyllipoteichoic acid (n=24), linked, D-alanine substituted + 24 AMP + 24 Water + 24 Diphosphate in the cytoplasm. Anteisopentadecanoyl-lipoteichoic acid synthesis n=24 unlinked D-alanine substituted, encoded by ZJ316_RS09450.
- Anteisopentadecanoyllipoteichoic acid (n=24), linked, unsubstituted + 24 UDP-N-acetyl-alpha-D-glucosamine(2-) <=> Anteisopentadecanoyllipoteichoic acid (n=24), linked, N-acetyl-D-glucosamine + 24 proton + 24 UDP in the cytoplasm. anteisopentadecanoyl-lipoteichoic acid synthesis (n=24), linked, N-acetylglucosamine substituted (EC 2.7.8.-), encoded by ZJ316_RS03835.
- 24 CDPglycerol + Diglucosyl-1,2 dianteisoheptadecanoylglycerol <=> Anteisoheptadecanoyllipoteichoic acid (n=24), linked, unsubstituted + 24 CMP + 24 proton in the cytoplasm. anteisoheptadecanoyl-lipoteichoic acid synthesis (n=24), linked, unsubstituted (EC 2.7.8.12), encoded by ZJ316_RS02230 or ZJ316_RS05810.
- Anteisoheptadecanoyllipoteichoic acid (n=24), linked, unsubstituted + 24 UDPglucose <=> Anteisoheptadecanoyllipoteichoic acid (n=24), linked, glucose substituted + 24 proton + 24 UDP in the cytoplasm. Anteisoheptadecanoyl-lipoteichoic acid synthesis n=24 linked glucose substituted, encoded by C7M33_RS01685 [WP_003642762.1] or ZJ316_RS06430 or ZJ316_RS06435 or ZJ316_RS11725 or ZJ316_RS13065 or WP_015380798.1 or WP_013355433.1 or WP_015380797.1 or ZJ316_RS13070.
- Anteisoheptadecanoyllipoteichoic acid (n=24), linked, unsubstituted + 24 D-alanine + 24 ATP => Anteisoheptadecanoyllipoteichoic acid (n=24), linked, D-alanine substituted + 24 AMP + 24 Water + 24 Diphosphate in the cytoplasm. Anteisoheptadecanoyl-lipoteichoic acid synthesis n=24 unlinked D-alanine substituted, encoded by ZJ316_RS09450.
- Anteisoheptadecanoyllipoteichoic acid (n=24), linked, unsubstituted + 24 UDP-N-acetyl-alpha-D-glucosamine(2-) <=> Anteisoheptadecanoyllipoteichoic acid (n=24), linked, N-acetyl-D-glucosamine + 24 proton + 24 UDP in the cytoplasm. anteisoheptadecanoyl-lipoteichoic acid synthesis (n=24), linked, N-acetylglucosamine substituted (EC 2.7.8.-), encoded by ZJ316_RS03835.
- 24 CDPglycerol + Diglucosyl-1,2 diisotetradecanoylglycerol <=> 24 CMP + 24 proton + Isotetradecanoyllipoteichoic acid (n=24), linked, unsubstituted in the cytoplasm. isotetradecanoyl-lipoteichoic acid synthesis (n=24), linked, unsubstituted (EC 2.7.8.12), encoded by ZJ316_RS02230 or ZJ316_RS05810.
- Isotetradecanoyllipoteichoic acid (n=24), linked, unsubstituted + 24 UDPglucose <=> 24 proton + Isotetradecanoyllipoteichoic acid (n=24), linked, glucose substituted + 24 UDP in the cytoplasm. Isotetradecanoyl-lipoteichoic acid synthesis n=24 linked glucose substituted, encoded by WP_015380797.1 or WP_013355433.1 or WP_015380798.1 or ZJ316_RS13070 or ZJ316_RS11725 or ZJ316_RS06435 or ZJ316_RS06430 or C7M33_RS01685 [WP_003642762.1] or ZJ316_RS13065.
- 24 D-alanine + 24 ATP + Isotetradecanoyllipoteichoic acid (n=24), linked, unsubstituted => 24 AMP + 24 Water + Isotetradecanoyllipoteichoic acid (n=24), linked, D-alanine substituted + 24 Diphosphate in the cytoplasm. Isotetradecanoyl-lipoteichoic acid synthesis n=24 unlinked D-alanine substituted, encoded by ZJ316_RS09450.
- Isotetradecanoyllipoteichoic acid (n=24), linked, unsubstituted + 24 UDP-N-acetyl-alpha-D-glucosamine(2-) <=> 24 proton + Isotetradecanoyllipoteichoic acid (n=24), linked, N-acetyl-D-glucosamine + 24 UDP in the cytoplasm. isotetradecanoyl-lipoteichoic acid synthesis (n=24), linked, N-acetylglucosamine substituted (EC 2.7.8.-), encoded by ZJ316_RS03835.
- 24 CDPglycerol + Diglucosyl-1,2 diisopentadecanoylglycerol <=> 24 CMP + 24 proton + Isopentadecanoyllipoteichoic acid (n=24), linked, unsubstituted in the cytoplasm. isopentadecanoyl-lipoteichoic acid synthesis (n=24), linked, unsubstituted (EC 2.7.8.12), encoded by ZJ316_RS05810 or ZJ316_RS02230.
- Isopentadecanoyllipoteichoic acid (n=24), linked, unsubstituted + 24 UDPglucose <=> 24 proton + Isopentadecanoyllipoteichoic acid (n=24), linked, glucose substituted + 24 UDP in the cytoplasm. Isopentadecanoyl-lipoteichoic acid synthesis n=24 linked glucose substituted, encoded by WP_013355433.1 or WP_015380797.1 or WP_015380798.1 or ZJ316_RS13070 or ZJ316_RS06435 or ZJ316_RS11725 or ZJ316_RS06430 or C7M33_RS01685 [WP_003642762.1] or ZJ316_RS13065.
- 24 D-alanine + 24 ATP + Isopentadecanoyllipoteichoic acid (n=24), linked, unsubstituted => 24 AMP + 24 Water + Isopentadecanoyllipoteichoic acid (n=24), linked, D-alanine substituted + 24 Diphosphate in the cytoplasm. Isopentadecanoyl-lipoteichoic acid synthesis n=24 unlinked D-alanine substituted, encoded by ZJ316_RS09450.
- Isopentadecanoyllipoteichoic acid (n=24), linked, unsubstituted + 24 UDP-N-acetyl-alpha-D-glucosamine(2-) <=> 24 proton + Isopentadecanoyllipoteichoic acid (n=24), linked, N-acetyl-D-glucosamine + 24 UDP in the cytoplasm. isopentadecanoyl-lipoteichoic acid synthesis (n=24), linked, N-acetylglucosamine substituted (EC 2.7.8.-), encoded by ZJ316_RS03835.
- 24 CDPglycerol + Diglucosyl-1,2 diisohexadecanoylglycerol <=> 24 CMP + 24 proton + Isohexadecanoyllipoteichoic acid (n=24), linked, unsubstituted in the cytoplasm. isohexadecanoyl-lipoteichoic acid synthesis (n=24), linked, unsubstituted (EC 2.7.8.12), encoded by ZJ316_RS05810 or ZJ316_RS02230.
- Isohexadecanoyllipoteichoic acid (n=24), linked, unsubstituted + 24 UDPglucose <=> 24 proton + Isohexadecanoyllipoteichoic acid (n=24), linked, glucose substituted + 24 UDP in the cytoplasm. Isohexadecanoyl-lipoteichoic acid synthesis n=24 linked glucose substituted, encoded by ZJ316_RS11725 or ZJ316_RS06435 or ZJ316_RS06430 or C7M33_RS01685 [WP_003642762.1] or ZJ316_RS13065 or WP_013355433.1 or WP_015380797.1 or WP_015380798.1 or ZJ316_RS13070.
- 24 D-alanine + 24 ATP + Isohexadecanoyllipoteichoic acid (n=24), linked, unsubstituted => 24 AMP + 24 Water + Isohexadecanoyllipoteichoic acid (n=24), linked, D-alanine substituted + 24 Diphosphate in the cytoplasm. Isohexadecanoyl-lipoteichoic acid synthesis n=24 unlinked D-alanine substituted, encoded by ZJ316_RS09450.
- Isohexadecanoyllipoteichoic acid (n=24), linked, unsubstituted + 24 UDP-N-acetyl-alpha-D-glucosamine(2-) <=> 24 proton + Isohexadecanoyllipoteichoic acid (n=24), linked, N-acetyl-D-glucosamine + 24 UDP in the cytoplasm. isohexadecanoyl-lipoteichoic acid synthesis (n=24), linked, N-acetylglucosamine substituted (EC 2.7.8.-), encoded by ZJ316_RS03835.
- 24 CDPglycerol + Diglucosyl-1,2 diisoheptadecanoylglycerol <=> 24 CMP + 24 proton + Isoheptadecanoyllipoteichoic acid (n=24), linked, unsubstituted in the cytoplasm. isoheptadecanoyl-lipoteichoic acid synthesis (n=24), linked, unsubstituted (EC 2.7.8.12), encoded by ZJ316_RS02230 or ZJ316_RS05810.
- Isoheptadecanoyllipoteichoic acid (n=24), linked, unsubstituted + 24 UDPglucose <=> 24 proton + Isoheptadecanoyllipoteichoic acid (n=24), linked, glucose substituted + 24 UDP in the cytoplasm. Isoheptadecanoyl-lipoteichoic acid synthesis n=24 linked glucose substituted, encoded by ZJ316_RS13065 or C7M33_RS01685 [WP_003642762.1] or ZJ316_RS06430 or ZJ316_RS11725 or ZJ316_RS06435 or ZJ316_RS13070 or WP_015380798.1 or WP_015380797.1 or WP_013355433.1.
- 24 D-alanine + 24 ATP + Isoheptadecanoyllipoteichoic acid (n=24), linked, unsubstituted => 24 AMP + 24 Water + Isoheptadecanoyllipoteichoic acid (n=24), linked, D-alanine substituted + 24 Diphosphate in the cytoplasm. Isoheptadecanoyl-lipoteichoic acid synthesis n=24 unlinked D-alanine substituted, encoded by ZJ316_RS09450.
- Isoheptadecanoyllipoteichoic acid (n=24), linked, unsubstituted + 24 UDP-N-acetyl-alpha-D-glucosamine(2-) <=> 24 proton + Isoheptadecanoyllipoteichoic acid (n=24), linked, N-acetyl-D-glucosamine + 24 UDP in the cytoplasm. isoheptadecanoyl-lipoteichoic acid synthesis (n=24), linked, N-acetylglucosamine substituted (EC 2.7.8.-), encoded by ZJ316_RS03835.
- proton + Nicotinamide adenine dinucleotide phosphate - reduced + UDP-N-acetyl-3-O-(1-carboxyvinyl)-D-glucosamine => Nicotinamide adenine dinucleotide phosphate + UDP-N-acetylmuramate in the cytoplasm. UDP-N-acetylenolpyruvoylglucosamine reductase (EC 1.1.1.158), encoded by ZJ316_RS04190 or murB [WP_003641067.1].
- L-alanine + ATP + UDP-N-acetylmuramate => ADP + proton + hydrogenphosphate + UDP-N-acetylmuramoyl-L-alanine in the cytoplasm. UDP-N-acetylmuramoyl-L-alanine synthetase (EC 6.3.2.8), encoded by ZJ316_RS07260.
- ATP + D-Glutamate + UDP-N-acetylmuramoyl-L-alanine => ADP + proton + hydrogenphosphate + UDP-N-acetylmuramoyl-L-alanyl-D-glutamate in the cytoplasm. UDP-N-acetylmuramoyl-L-alanyl-D-glutamate synthetase (EC 6.3.2.9), encoded by ZJ316_RS10470 or murD [WP_003644611.1].
- ATP + L-lysine + UDP-N-acetylmuramoyl-L-alanyl-D-glutamate <=> ADP + proton + hydrogenphosphate + UDP-N-acetylmuramoyl-L-alanyl-alpha-D-glutamyl-L-lysine in the cytoplasm. UDP-N-acetylmuramoyl-L-alanyl-D-glutamate:L-lysine ligase, encoded by ZJ316_RS07570 or WP_003645173.1.
- meso-2,6-Diaminoheptanedioate + ATP + UDP-N-acetylmuramoyl-L-alanyl-D-glutamate => ADP + proton + hydrogenphosphate + UDP-N-acetylmuramoyl-L-alanyl-D-gamma-glutamyl-meso-2,6-diaminopimelate in the cytoplasm. UDP-N-acetylmuramoyl-L-alanyl-D-glutamyl-meso-2,6-diaminopimelate synthetase (EC 6.3.2.13), encoded by ZJ316_RS04935.
- D-Alanyl-D-alanine + ATP + UDP-N-acetylmuramoyl-L-alanyl-D-gamma-glutamyl-meso-2,6-diaminopimelate => ADP + proton + hydrogenphosphate + UDP-N-acetylmuramoyl-L-alanyl-D-glutamyl-meso-2,6-diaminopimeloyl-D-alanyl-D-alanine in the cytoplasm. UDP-N-acetylmuramoyl-L-alanyl-D-glutamyl-meso-2,6-diaminopimeloyl-D-alanyl-D-alanine synthetase (EC 6.3.2.15), no gene assigned.
- Farnesyl diphosphate + 8 Isopentenyl diphosphate => 8 Diphosphate + Undecaprenyl diphosphate in the cytoplasm. Undecaprenyl diphosphate synthase (EC 2.5.1.31), encoded by ZJ316_RS09595.
- 2-Octaprenyl-6-methoxy-1,4-benzoquinone + S-Adenosyl-L-methionine => 2-Octaprenyl-3-methyl-6-methoxy-1,4-benzoquinone + S-Adenosyl-L-homocysteine + proton in the cytoplasm. URFGTT (EC 2.1.1.-), encoded by 1284663.3.65_13.peg.

Genes: ZJ316_RS03835, WP_003646392.1, WP_015379711.1, ZJ316_RS09450, dltC, ZJ316_RS07025, WP_003643114.1, ZJ316_RS09455, ZJ316_RS09465, ZJ316_RS09460, ZJ316_RS07570, WP_003645173.1, WP_003640859.1, ZJ316_RS10475, ZJ316_RS02235, ZJ316_RS09350, ZJ316_RS15245, ZJ316_RS05810, ZJ316_RS02230, WP_003645480.1, ZJ316_RS14830, 1284663.3.624_5_4.peg, ZJ316_RS07620, WP_024272607.1, ZJ316_RS07830, ZJ316_RS08750, ZJ316_RS08385, ZJ316_RS07050, 1284663.3.863_3.peg, ZJ316_RS06435, ZJ316_RS11725, ZJ316_RS06430, C7M33_RS01685, ZJ316_RS13065, WP_013355433.1, WP_015380797.1, WP_015380798.1, ZJ316_RS13070, ZJ316_RS02570, ZJ316_RS02565, ZJ316_RS04935, ZJ316_RS10465, ZJ316_RS10470, murD, ZJ316_RS07260, ZJ316_RS04190, murB, WP_003645539.1, ZJ316_RS00210, ZJ316_RS09595, 1284663.3.65_13.peg

Subsystem: Cell wall biosynthesis